Ectoine biosynthesis in Halomonas stenophila

Class: Amine and polyamine biosynthesis. Proteins placed by automatic annotation (unreviewed entries).

Sub-pathway: L-ectoine from L-aspartate 4-semialdehyde
Step 1 of 3: diaminobutyrate--2-oxoglutarate transaminase (EC 2.6.1.76). Genes: FHR97_000724 (A0A7W5ER50)
  L-2,4-diaminobutanoate + 2-oxoglutarate = L-aspartate 4-semialdehyde + L-glutamate [RHEA:11160]
Step 2 of 3: diaminobutyrate acetyltransferase (EC 2.3.1.178). Genes: ectA (FHR97_000725, A0A7W5ET75)
  L-2,4-diaminobutanoate + acetyl-CoA = (2S)-4-acetamido-2-aminobutanoate + CoA + H(+) [RHEA:16901]
Step 3 of 3: ectoine synthase (EC 4.2.1.108). Genes: ectC (FHR97_000723, A0A7W5ER46)
  (2S)-4-acetamido-2-aminobutanoate = L-ectoine + H2O [RHEA:17281]
